Regulon: gene32187-v1.0-hybrid targets (part 4 of 4)
Species: Fragaria vesca
Database: PlantRegMap
Method: promoter scan with the factor's binding motif, no further support

Genes with the motif in their promoter, continued:
gene20715-v1.0-hybrid, gene25817-v1.0-hybrid, gene10068-v1.0-hybrid, gene22336-v1.0-hybrid, gene16305-v1.0-hybrid, gene29211-v1.0-hybrid, gene28297-v1.0-hybrid, gene01992-v1.0-hybrid, gene17926-v1.0-hybrid, gene32215-v1.0-hybrid, gene00583-v1.0-hybrid, gene19452-v1.0-hybrid, gene26886-v1.0-hybrid, gene00325-v1.0-hybrid, gene34662-v1.0-hybrid, gene29996-v1.0-hybrid, gene17032-v1.0-hybrid, gene20913-v1.0-hybrid, gene18786-v1.0-hybrid, gene32521-v1.0-hybrid, gene17391-v1.0-hybrid, gene27820-v1.0-hybrid, gene09871-v1.0-hybrid, gene03414-v1.0-hybrid, gene22444-v1.0-hybrid,
gene18453-v1.0-hybrid, gene30244-v1.0-hybrid, gene06025-v1.0-hybrid, gene31502-v1.0-hybrid, gene16232-v1.0-hybrid, gene20816-v1.0-hybrid, gene28957-v1.0-hybrid, gene26456-v1.0-hybrid, gene19591-v1.0-hybrid, gene32266-v1.0-hybrid, gene10835-v1.0-hybrid, gene15485-v1.0-hybrid, gene15025-v1.0-hybrid, gene12544-v1.0-hybrid, gene20895-v1.0-hybrid, gene21149-v1.0-hybrid, gene34935-v1.0-hybrid, gene26924-v1.0-hybrid, gene34024-v1.0-hybrid, gene09640-v1.0-hybrid, gene01861-v1.0-hybrid, gene28030-v1.0-hybrid, gene12163-v1.0-hybrid, gene22097-v1.0-hybrid, gene14695-v1.0-hybrid,
gene34048-v1.0-hybrid, gene17946-v1.0-hybrid, gene30482-v1.0-hybrid, gene25087-v1.0-hybrid, gene16235-v1.0-hybrid, gene18405-v1.0-hybrid, gene20174-v1.0-hybrid, gene02564-v1.0-hybrid, gene13744-v1.0-hybrid, gene22706-v1.0-hybrid, gene34235-v1.0-hybrid, gene05939-v1.0-hybrid, gene21565-v1.0-hybrid, gene04300-v1.0-hybrid, gene35017-v1.0-hybrid, gene16192-v1.0-hybrid, gene04568-v1.0-hybrid, gene01361-v1.0-hybrid, gene23241-v1.0-hybrid, gene13609-v1.0-hybrid, gene24919-v1.0-hybrid, gene13454-v1.0-hybrid, gene30804-v1.0-hybrid, gene01808-v1.0-hybrid, gene06117-v1.0-hybrid,
gene08599-v1.0-hybrid, gene03962-v1.0-hybrid, gene18684-v1.0-hybrid, gene12423-v1.0-hybrid, gene10555-v1.0-hybrid, gene26105-v1.0-hybrid, gene16595-v1.0-hybrid, gene21169-v1.0-hybrid, gene29910-v1.0-hybrid, gene25197-v1.0-hybrid, gene25900-v1.0-hybrid, gene13021-v1.0-hybrid, gene34737-v1.0-hybrid, gene00632-v1.0-hybrid, gene02315-v1.0-hybrid, gene21924-v1.0-hybrid, gene01919-v1.0-hybrid, gene28690-v1.0-hybrid, gene15684-v1.0-hybrid, gene19262-v1.0-hybrid, gene01144-v1.0-hybrid, gene19565-v1.0-hybrid, gene00597-v1.0-hybrid, gene07797-v1.0-hybrid, gene29445-v1.0-hybrid,
gene11330-v1.0-hybrid, gene06558-v1.0-hybrid, gene03786-v1.0-hybrid, gene01411-v1.0-hybrid, gene19443-v1.0-hybrid, gene22840-v1.0-hybrid, gene06129-v1.0-hybrid, gene17599-v1.0-hybrid, gene04773-v1.0-hybrid, gene28375-v1.0-hybrid, gene15834-v1.0-hybrid, gene15620-v1.0-hybrid, gene03315-v1.0-hybrid, gene26047-v1.0-hybrid, gene18066-v1.0-hybrid, gene00836-v1.0-hybrid, gene20800-v1.0-hybrid, gene04315-v1.0-hybrid, gene06419-v1.0-hybrid, gene08466-v1.0-hybrid, gene10792-v1.0-hybrid, gene35171-v1.0-hybrid, gene01349-v1.0-hybrid, gene06063-v1.0-hybrid, gene04298-v1.0-hybrid,
gene26368-v1.0-hybrid, gene24538-v1.0-hybrid, gene10459-v1.0-hybrid, gene01713-v1.0-hybrid, gene21803-v1.0-hybrid, gene13574-v1.0-hybrid, gene33961-v1.0-hybrid, gene15904-v1.0-hybrid, gene06465-v1.0-hybrid, gene31357-v1.0-hybrid, gene23553-v1.0-hybrid, gene06919-v1.0-hybrid, gene17692-v1.0-hybrid, gene27080-v1.0-hybrid, gene24631-v1.0-hybrid, gene02340-v1.0-hybrid, gene16635-v1.0-hybrid, gene27158-v1.0-hybrid, gene09938-v1.0-hybrid, gene16276-v1.0-hybrid, gene02702-v1.0-hybrid, gene22065-v1.0-hybrid, gene03137-v1.0-hybrid, gene10267-v1.0-hybrid, gene07609-v1.0-hybrid,
gene34735-v1.0-hybrid, gene02144-v1.0-hybrid, gene15481-v1.0-hybrid, gene05816-v1.0-hybrid, gene01619-v1.0-hybrid, gene15255-v1.0-hybrid, gene01495-v1.0-hybrid, gene19116-v1.0-hybrid, gene01530-v1.0-hybrid, gene14565-v1.0-hybrid, gene11068-v1.0-hybrid, gene26473-v1.0-hybrid, gene29287-v1.0-hybrid, gene21167-v1.0-hybrid, gene25492-v1.0-hybrid, gene12527-v1.0-hybrid, gene14957-v1.0-hybrid, gene34319-v1.0-hybrid, gene25278-v1.0-hybrid, gene28172-v1.0-hybrid, gene26675-v1.0-hybrid, gene21866-v1.0-hybrid, gene08686-v1.0-hybrid, gene13676-v1.0-hybrid, gene15511-v1.0-hybrid,
gene01314-v1.0-hybrid, gene19610-v1.0-hybrid, gene08362-v1.0-hybrid, gene21804-v1.0-hybrid, gene28592-v1.0-hybrid, gene22716-v1.0-hybrid, gene32132-v1.0-hybrid, gene05203-v1.0-hybrid, gene13996-v1.0-hybrid, gene24563-v1.0-hybrid, gene23208-v1.0-hybrid, gene29326-v1.0-hybrid, gene27100-v1.0-hybrid, gene27610-v1.0-hybrid, gene18182-v1.0-hybrid, gene01629-v1.0-hybrid, gene30297-v1.0-hybrid, gene35009-v1.0-hybrid, gene21817-v1.0-hybrid, gene25873-v1.0-hybrid, gene31418-v1.0-hybrid, gene25221-v1.0-hybrid, gene04299-v1.0-hybrid, gene29909-v1.0-hybrid, gene12144-v1.0-hybrid,
gene02651-v1.0-hybrid, gene00896-v1.0-hybrid, gene21599-v1.0-hybrid, gene08658-v1.0-hybrid, gene05573-v1.0-hybrid, gene13780-v1.0-hybrid, gene31768-v1.0-hybrid, gene12256-v1.0-hybrid, gene21523-v1.0-hybrid, gene29593-v1.0-hybrid, gene23973-v1.0-hybrid, gene13446-v1.0-hybrid, gene15878-v1.0-hybrid, gene24305-v1.0-hybrid, gene09555-v1.0-hybrid, gene04270-v1.0-hybrid, gene10326-v1.0-hybrid, gene32378-v1.0-hybrid, gene23399-v1.0-hybrid, gene06711-v1.0-hybrid, gene00994-v1.0-hybrid, gene14886-v1.0-hybrid, gene34977-v1.0-hybrid, gene10996-v1.0-hybrid, gene24343-v1.0-hybrid,
gene27830-v1.0-hybrid, gene17687-v1.0-hybrid, gene04392-v1.0-hybrid, gene01657-v1.0-hybrid, gene09208-v1.0-hybrid, gene07721-v1.0-hybrid, gene19219-v1.0-hybrid, gene32246-v1.0-hybrid, gene14169-v1.0-hybrid, gene06686-v1.0-hybrid, gene21228-v1.0-hybrid, gene16046-v1.0-hybrid, gene24471-v1.0-hybrid, gene29017-v1.0-hybrid, gene25014-v1.0-hybrid, gene12582-v1.0-hybrid, gene00945-v1.0-hybrid, gene27752-v1.0-hybrid, gene12036-v1.0-hybrid, gene27233-v1.0-hybrid, gene22122-v1.0-hybrid, gene11972-v1.0-hybrid, gene32626-v1.0-hybrid, gene11885-v1.0-hybrid, gene03176-v1.0-hybrid,
gene23050-v1.0-hybrid, gene16415-v1.0-hybrid, gene25192-v1.0-hybrid, gene21233-v1.0-hybrid, gene17105-v1.0-hybrid, gene19217-v1.0-hybrid, gene01584-v1.0-hybrid, gene18528-v1.0-hybrid, gene01443-v1.0-hybrid, gene04167-v1.0-hybrid, gene34052-v1.0-hybrid, gene08918-v1.0-hybrid, gene31389-v1.0-hybrid, gene29589-v1.0-hybrid, gene13599-v1.0-hybrid, gene23545-v1.0-hybrid, gene15958-v1.0-hybrid, gene00108-v1.0-hybrid, gene03673-v1.0-hybrid, gene18961-v1.0-hybrid, gene12710-v1.0-hybrid, gene23002-v1.0-hybrid, gene30663-v1.0-hybrid, gene22744-v1.0-hybrid, gene21714-v1.0-hybrid,
gene20092-v1.0-hybrid, gene16038-v1.0-hybrid, gene03427-v1.0-hybrid, gene22878-v1.0-hybrid, gene02783-v1.0-hybrid, gene12556-v1.0-hybrid, gene31086-v1.0-hybrid, gene06746-v1.0-hybrid, gene23999-v1.0-hybrid, gene03450-v1.0-hybrid, gene31950-v1.0-hybrid, gene08355-v1.0-hybrid, gene13097-v1.0-hybrid, gene20162-v1.0-hybrid, gene23690-v1.0-hybrid, gene29335-v1.0-hybrid, gene16117-v1.0-hybrid, gene01245-v1.0-hybrid, gene11560-v1.0-hybrid, gene12019-v1.0-hybrid, gene16880-v1.0-hybrid, gene14465-v1.0-hybrid, gene18150-v1.0-hybrid, gene18870-v1.0-hybrid, gene10224-v1.0-hybrid,
gene32220-v1.0-hybrid, gene18625-v1.0-hybrid, gene25368-v1.0-hybrid, gene17448-v1.0-hybrid, gene14024-v1.0-hybrid, gene24476-v1.0-hybrid, gene31193-v1.0-hybrid, gene31738-v1.0-hybrid, gene07820-v1.0-hybrid, gene30720-v1.0-hybrid, gene30131-v1.0-hybrid, gene19947-v1.0-hybrid, gene24862-v1.0-hybrid, gene08462-v1.0-hybrid, gene15009-v1.0-hybrid, gene20918-v1.0-hybrid, gene15851-v1.0-hybrid, gene06515-v1.0-hybrid, gene11337-v1.0-hybrid, gene32028-v1.0-hybrid, gene22528-v1.0-hybrid, gene06743-v1.0-hybrid, gene01062-v1.0-hybrid, gene23125-v1.0-hybrid, gene24724-v1.0-hybrid,
gene26374-v1.0-hybrid, gene32456-v1.0-hybrid, gene22824-v1.0-hybrid, gene10602-v1.0-hybrid, gene24752-v1.0-hybrid, gene10018-v1.0-hybrid, gene01729-v1.0-hybrid, gene18012-v1.0-hybrid, gene27751-v1.0-hybrid, gene31848-v1.0-hybrid, gene05838-v1.0-hybrid, gene19299-v1.0-hybrid, gene03328-v1.0-hybrid, gene18396-v1.0-hybrid, gene07701-v1.0-hybrid, gene17172-v1.0-hybrid, gene25947-v1.0-hybrid, gene10285-v1.0-hybrid, gene15122-v1.0-hybrid, gene20859-v1.0-hybrid, gene03846-v1.0-hybrid, gene15706-v1.0-hybrid, gene02195-v1.0-hybrid, gene25401-v1.0-hybrid, gene20609-v1.0-hybrid,
gene32299-v1.0-hybrid, gene23274-v1.0-hybrid, gene01128-v1.0-hybrid, gene09931-v1.0-hybrid, gene10891-v1.0-hybrid, gene32125-v1.0-hybrid, gene18077-v1.0-hybrid, gene29868-v1.0-hybrid, gene34764-v1.0-hybrid, gene29134-v1.0-hybrid, gene10642-v1.0-hybrid, gene31756-v1.0-hybrid, gene02399-v1.0-hybrid, gene00700-v1.0-hybrid, gene07689-v1.0-hybrid, gene03609-v1.0-hybrid, gene18251-v1.0-hybrid, gene32354-v1.0-hybrid, gene30415-v1.0-hybrid, gene11355-v1.0-hybrid, gene32039-v1.0-hybrid, gene17178-v1.0-hybrid, gene34575-v1.0-hybrid, gene17413-v1.0-hybrid, gene18261-v1.0-hybrid,
gene18490-v1.0-hybrid, gene10519-v1.0-hybrid, gene23102-v1.0-hybrid, gene25449-v1.0-hybrid, gene02333-v1.0-hybrid, gene00268-v1.0-hybrid, gene14244-v1.0-hybrid, gene20618-v1.0-hybrid, gene02000-v1.0-hybrid, gene31486-v1.0-hybrid, gene11909-v1.0-hybrid, gene26186-v1.0-hybrid, gene31178-v1.0-hybrid, gene03200-v1.0-hybrid, gene07684-v1.0-hybrid, gene16752-v1.0-hybrid, gene29767-v1.0-hybrid, gene16859-v1.0-hybrid, gene29493-v1.0-hybrid, gene06797-v1.0-hybrid, gene30734-v1.0-hybrid, gene09113-v1.0-hybrid, gene19853-v1.0-hybrid, gene09295-v1.0-hybrid, gene13304-v1.0-hybrid,
gene24240-v1.0-hybrid, gene29727-v1.0-hybrid, gene05673-v1.0-hybrid, gene10838-v1.0-hybrid, gene07348-v1.0-hybrid, gene13954-v1.0-hybrid, gene26505-v1.0-hybrid, gene18112-v1.0-hybrid, gene05727-v1.0-hybrid, gene18912-v1.0-hybrid, gene22394-v1.0-hybrid, gene04862-v1.0-hybrid, gene16669-v1.0-hybrid, gene26097-v1.0-hybrid, gene30231-v1.0-hybrid, gene29415-v1.0-hybrid, gene30949-v1.0-hybrid, gene23173-v1.0-hybrid, gene20119-v1.0-hybrid, gene29253-v1.0-hybrid, gene13556-v1.0-hybrid, gene22058-v1.0-hybrid, gene17298-v1.0-hybrid, gene23444-v1.0-hybrid, gene27982-v1.0-hybrid,
gene06468-v1.0-hybrid, gene01637-v1.0-hybrid, gene10636-v1.0-hybrid, gene27264-v1.0-hybrid, gene06166-v1.0-hybrid, gene25774-v1.0-hybrid, gene13239-v1.0-hybrid, gene08951-v1.0-hybrid, gene16822-v1.0-hybrid, gene02081-v1.0-hybrid, gene24932-v1.0-hybrid, gene01419-v1.0-hybrid, gene16878-v1.0-hybrid, gene15647-v1.0-hybrid, gene00973-v1.0-hybrid, gene04272-v1.0-hybrid, gene24744-v1.0-hybrid, gene19300-v1.0-hybrid, gene18655-v1.0-hybrid, gene27446-v1.0-hybrid, gene15245-v1.0-hybrid, gene12833-v1.0-hybrid, gene14987-v1.0-hybrid, gene07054-v1.0-hybrid, gene29796-v1.0-hybrid,
gene18380-v1.0-hybrid, gene05711-v1.0-hybrid, gene01550-v1.0-hybrid, gene16940-v1.0-hybrid, gene18871-v1.0-hybrid, gene32605-v1.0-hybrid, gene29495-v1.0-hybrid, gene19018-v1.0-hybrid, gene24275-v1.0-hybrid, gene29586-v1.0-hybrid, gene07605-v1.0-hybrid, gene25031-v1.0-hybrid, gene19792-v1.0-hybrid, gene11299-v1.0-hybrid, gene16777-v1.0-hybrid, gene07456-v1.0-hybrid, gene13259-v1.0-hybrid, gene20028-v1.0-hybrid, gene24530-v1.0-hybrid, gene08725-v1.0-hybrid, gene13883-v1.0-hybrid, gene01235-v1.0-hybrid, gene17591-v1.0-hybrid, gene24646-v1.0-hybrid, gene21966-v1.0-hybrid,
gene08774-v1.0-hybrid, gene32235-v1.0-hybrid, gene00470-v1.0-hybrid, gene18110-v1.0-hybrid, gene25696-v1.0-hybrid, gene19286-v1.0-hybrid, gene26685-v1.0-hybrid, gene15980-v1.0-hybrid, gene17089-v1.0-hybrid, gene01677-v1.0-hybrid, gene22831-v1.0-hybrid, gene07870-v1.0-hybrid, gene02569-v1.0-hybrid, gene27743-v1.0-hybrid, gene34889-v1.0-hybrid, gene02023-v1.0-hybrid, gene28661-v1.0-hybrid, gene12260-v1.0-hybrid, gene05376-v1.0-hybrid, gene13837-v1.0-hybrid, gene22529-v1.0-hybrid, gene23143-v1.0-hybrid, gene18287-v1.0-hybrid, gene14930-v1.0-hybrid, gene24456-v1.0-hybrid,
gene13032-v1.0-hybrid, gene29476-v1.0-hybrid, gene10520-v1.0-hybrid, gene00951-v1.0-hybrid, gene08268-v1.0-hybrid, gene27051-v1.0-hybrid, gene26779-v1.0-hybrid, gene08889-v1.0-hybrid, gene17698-v1.0-hybrid, gene01177-v1.0-hybrid, gene27711-v1.0-hybrid, gene18823-v1.0-hybrid, gene14943-v1.0-hybrid, gene12574-v1.0-hybrid, gene20020-v1.0-hybrid, gene12072-v1.0-hybrid, gene09436-v1.0-hybrid, gene25446-v1.0-hybrid, gene32676-v1.0-hybrid, gene12885-v1.0-hybrid, gene18580-v1.0-hybrid, gene05138-v1.0-hybrid, gene21395-v1.0-hybrid, gene31693-v1.0-hybrid, gene35109-v1.0-hybrid,
gene02513-v1.0-hybrid, gene02248-v1.0-hybrid, gene05050-v1.0-hybrid, gene17683-v1.0-hybrid, gene16871-v1.0-hybrid, gene15858-v1.0-hybrid, gene10790-v1.0-hybrid, gene12636-v1.0-hybrid, gene26749-v1.0-hybrid, gene00747-v1.0-hybrid, gene29636-v1.0-hybrid, gene11315-v1.0-hybrid, gene15315-v1.0-hybrid, gene27456-v1.0-hybrid, gene26642-v1.0-hybrid, gene30081-v1.0-hybrid, gene30209-v1.0-hybrid, gene01025-v1.0-hybrid, gene07543-v1.0-hybrid, gene08032-v1.0-hybrid, gene26794-v1.0-hybrid, gene20975-v1.0-hybrid, gene30699-v1.0-hybrid, gene23114-v1.0-hybrid, gene07337-v1.0-hybrid,
gene05288-v1.0-hybrid, gene04164-v1.0-hybrid, gene33969-v1.0-hybrid, gene22869-v1.0-hybrid, gene28351-v1.0-hybrid, gene31962-v1.0-hybrid, gene15580-v1.0-hybrid, gene30143-v1.0-hybrid, gene25923-v1.0-hybrid, gene10324-v1.0-hybrid, gene25360-v1.0-hybrid, gene30814-v1.0-hybrid, gene19626-v1.0-hybrid, gene17890-v1.0-hybrid, gene26822-v1.0-hybrid, gene04482-v1.0-hybrid, gene09597-v1.0-hybrid, gene29066-v1.0-hybrid, gene22801-v1.0-hybrid, gene23659-v1.0-hybrid, gene01026-v1.0-hybrid, gene15072-v1.0-hybrid, gene25553-v1.0-hybrid, gene18869-v1.0-hybrid, gene15336-v1.0-hybrid,
gene22738-v1.0-hybrid, gene30330-v1.0-hybrid, gene17524-v1.0-hybrid, gene28618-v1.0-hybrid, gene20627-v1.0-hybrid, gene27215-v1.0-hybrid, gene02252-v1.0-hybrid, gene00401-v1.0-hybrid, gene03678-v1.0-hybrid, gene15609-v1.0-hybrid, gene04481-v1.0-hybrid, gene02228-v1.0-hybrid, gene14403-v1.0-hybrid, gene11908-v1.0-hybrid, gene28484-v1.0-hybrid, gene13993-v1.0-hybrid, gene12052-v1.0-hybrid, gene03145-v1.0-hybrid, gene22985-v1.0-hybrid, gene18836-v1.0-hybrid, gene09235-v1.0-hybrid, gene34684-v1.0-hybrid, gene34585-v1.0-hybrid, gene28114-v1.0-hybrid, gene01197-v1.0-hybrid,
gene28048-v1.0-hybrid, gene10679-v1.0-hybrid, gene03335-v1.0-hybrid, gene00548-v1.0-hybrid, gene01686-v1.0-hybrid, gene27070-v1.0-hybrid, gene06533-v1.0-hybrid, gene16767-v1.0-hybrid, gene01944-v1.0-hybrid, gene23647-v1.0-hybrid, gene10746-v1.0-hybrid, gene29843-v1.0-hybrid, gene18499-v1.0-hybrid, gene03618-v1.0-hybrid, gene03187-v1.0-hybrid, gene12692-v1.0-hybrid, gene10122-v1.0-hybrid, gene26781-v1.0-hybrid, gene22586-v1.0-hybrid, gene09272-v1.0-hybrid, gene16211-v1.0-hybrid, gene05911-v1.0-hybrid, gene20264-v1.0-hybrid, gene25799-v1.0-hybrid, gene18321-v1.0-hybrid,
gene13351-v1.0-hybrid, gene06157-v1.0-hybrid, gene13132-v1.0-hybrid, gene18717-v1.0-hybrid, gene11133-v1.0-hybrid, gene01879-v1.0-hybrid, gene10760-v1.0-hybrid, gene13292-v1.0-hybrid, gene12360-v1.0-hybrid, gene19862-v1.0-hybrid, gene17180-v1.0-hybrid, gene00911-v1.0-hybrid, gene08681-v1.0-hybrid, gene26792-v1.0-hybrid, gene31665-v1.0-hybrid, gene34145-v1.0-hybrid, gene23872-v1.0-hybrid, gene24384-v1.0-hybrid, gene22013-v1.0-hybrid, gene29107-v1.0-hybrid, gene16194-v1.0-hybrid, gene24379-v1.0-hybrid, gene22993-v1.0-hybrid, gene34979-v1.0-hybrid, gene09044-v1.0-hybrid,
gene32241-v1.0-hybrid, gene11243-v1.0-hybrid, gene12189-v1.0-hybrid, gene23532-v1.0-hybrid, gene10478-v1.0-hybrid, gene08049-v1.0-hybrid, gene29016-v1.0-hybrid, gene10633-v1.0-hybrid, gene09017-v1.0-hybrid, gene17101-v1.0-hybrid, gene27304-v1.0-hybrid, gene34708-v1.0-hybrid, gene28889-v1.0-hybrid, gene30443-v1.0-hybrid, gene14908-v1.0-hybrid, gene12579-v1.0-hybrid, gene27502-v1.0-hybrid, gene23420-v1.0-hybrid, gene13513-v1.0-hybrid, gene19758-v1.0-hybrid, gene27508-v1.0-hybrid, gene16790-v1.0-hybrid, gene28443-v1.0-hybrid, gene05598-v1.0-hybrid, gene15045-v1.0-hybrid,
gene15576-v1.0-hybrid, gene23530-v1.0-hybrid, gene23397-v1.0-hybrid, gene22968-v1.0-hybrid, gene34063-v1.0-hybrid, gene20414-v1.0-hybrid, gene19728-v1.0-hybrid, gene12468-v1.0-hybrid, gene25966-v1.0-hybrid, gene22198-v1.0-hybrid, gene24561-v1.0-hybrid, gene01658-v1.0-hybrid, gene30291-v1.0-hybrid, gene07546-v1.0-hybrid, gene27287-v1.0-hybrid, gene21536-v1.0-hybrid, gene26774-v1.0-hybrid, gene25675-v1.0-hybrid, gene10486-v1.0-hybrid, gene18831-v1.0-hybrid, gene22476-v1.0-hybrid, gene34370-v1.0-hybrid, gene12386-v1.0-hybrid, gene28953-v1.0-hybrid, gene24894-v1.0-hybrid,
gene26085-v1.0-hybrid, gene08485-v1.0-hybrid, gene09296-v1.0-hybrid, gene07690-v1.0-hybrid, gene11997-v1.0-hybrid, gene14723-v1.0-hybrid, gene11089-v1.0-hybrid, gene18288-v1.0-hybrid, gene14901-v1.0-hybrid, gene00379-v1.0-hybrid, gene24021-v1.0-hybrid, gene04232-v1.0-hybrid, gene25079-v1.0-hybrid, gene13502-v1.0-hybrid, gene24569-v1.0-hybrid, gene16670-v1.0-hybrid, gene12262-v1.0-hybrid, gene01636-v1.0-hybrid, gene01418-v1.0-hybrid, gene34498-v1.0-hybrid, gene15615-v1.0-hybrid, gene27696-v1.0-hybrid, gene08333-v1.0-hybrid, gene27464-v1.0-hybrid, gene32556-v1.0-hybrid,
gene17452-v1.0-hybrid, gene16541-v1.0-hybrid, gene07957-v1.0-hybrid, gene27338-v1.0-hybrid, gene29867-v1.0-hybrid, gene20569-v1.0-hybrid, gene34542-v1.0-hybrid, gene16007-v1.0-hybrid, gene14192-v1.0-hybrid, gene06621-v1.0-hybrid, gene05016-v1.0-hybrid, gene30614-v1.0-hybrid, gene22740-v1.0-hybrid, gene09142-v1.0-hybrid, gene32679-v1.0-hybrid, gene11646-v1.0-hybrid, gene16592-v1.0-hybrid, gene00888-v1.0-hybrid, gene13758-v1.0-hybrid, gene07688-v1.0-hybrid, gene06767-v1.0-hybrid, gene18481-v1.0-hybrid, gene25718-v1.0-hybrid, gene33948-v1.0-hybrid, gene26248-v1.0-hybrid,
gene12625-v1.0-hybrid, gene24037-v1.0-hybrid, gene10016-v1.0-hybrid, gene34967-v1.0-hybrid, gene08211-v1.0-hybrid, gene32592-v1.0-hybrid, gene31465-v1.0-hybrid, gene01583-v1.0-hybrid, gene26638-v1.0-hybrid, gene23683-v1.0-hybrid, gene17153-v1.0-hybrid, gene30775-v1.0-hybrid, gene28510-v1.0-hybrid, gene30315-v1.0-hybrid, gene27571-v1.0-hybrid, gene15198-v1.0-hybrid, gene14639-v1.0-hybrid, gene27386-v1.0-hybrid, gene06352-v1.0-hybrid, gene31307-v1.0-hybrid, gene15097-v1.0-hybrid, gene02469-v1.0-hybrid, gene18796-v1.0-hybrid, gene21035-v1.0-hybrid, gene24795-v1.0-hybrid,
gene18689-v1.0-hybrid, gene01243-v1.0-hybrid, gene06788-v1.0-hybrid, gene01264-v1.0-hybrid, gene09181-v1.0-hybrid, gene19797-v1.0-hybrid, gene26791-v1.0-hybrid, gene24209-v1.0-hybrid, gene02529-v1.0-hybrid, gene31685-v1.0-hybrid, gene30429-v1.0-hybrid, gene15299-v1.0-hybrid, gene24518-v1.0-hybrid, gene23286-v1.0-hybrid, gene29482-v1.0-hybrid, gene31632-v1.0-hybrid, gene31299-v1.0-hybrid, gene11257-v1.0-hybrid, gene13152-v1.0-hybrid, gene30260-v1.0-hybrid, gene16585-v1.0-hybrid, gene32116-v1.0-hybrid, gene05462-v1.0-hybrid, gene02518-v1.0-hybrid, gene30326-v1.0-hybrid,
gene20075-v1.0-hybrid, gene31821-v1.0-hybrid, gene34219-v1.0-hybrid, gene06083-v1.0-hybrid, gene17749-v1.0-hybrid, gene22938-v1.0-hybrid, gene13451-v1.0-hybrid, gene24872-v1.0-hybrid, gene22682-v1.0-hybrid, gene13086-v1.0-hybrid, gene34876-v1.0-hybrid, gene01103-v1.0-hybrid, gene28231-v1.0-hybrid, gene31555-v1.0-hybrid, gene21701-v1.0-hybrid, gene26149-v1.0-hybrid, gene09908-v1.0-hybrid, gene26874-v1.0-hybrid, gene03073-v1.0-hybrid, gene01827-v1.0-hybrid, gene29222-v1.0-hybrid, gene07909-v1.0-hybrid, gene26704-v1.0-hybrid, gene34206-v1.0-hybrid, gene03683-v1.0-hybrid,
gene29437-v1.0-hybrid, gene34390-v1.0-hybrid, gene15048-v1.0-hybrid, gene20169-v1.0-hybrid, gene34752-v1.0-hybrid, gene27440-v1.0-hybrid, gene13811-v1.0-hybrid, gene30436-v1.0-hybrid, gene07042-v1.0-hybrid, gene26055-v1.0-hybrid, gene23951-v1.0-hybrid, gene02278-v1.0-hybrid, gene20290-v1.0-hybrid, gene22403-v1.0-hybrid, gene32674-v1.0-hybrid, gene03720-v1.0-hybrid, gene03074-v1.0-hybrid, gene12274-v1.0-hybrid, gene20939-v1.0-hybrid, gene20127-v1.0-hybrid, gene12944-v1.0-hybrid, gene24324-v1.0-hybrid, gene23090-v1.0-hybrid, gene07498-v1.0-hybrid, gene17628-v1.0-hybrid,
gene07799-v1.0-hybrid, gene30020-v1.0-hybrid, gene27761-v1.0-hybrid, gene18011-v1.0-hybrid, gene01905-v1.0-hybrid, gene28323-v1.0-hybrid, gene25571-v1.0-hybrid, gene27103-v1.0-hybrid, gene02038-v1.0-hybrid, gene30115-v1.0-hybrid, gene10373-v1.0-hybrid, gene08987-v1.0-hybrid, gene01796-v1.0-hybrid, gene10666-v1.0-hybrid, gene13063-v1.0-hybrid, gene09563-v1.0-hybrid, gene34138-v1.0-hybrid, gene05605-v1.0-hybrid, gene26240-v1.0-hybrid, gene20784-v1.0-hybrid, gene27315-v1.0-hybrid, gene12879-v1.0-hybrid, gene13805-v1.0-hybrid, gene11115-v1.0-hybrid, gene20531-v1.0-hybrid,
gene13055-v1.0-hybrid, gene28607-v1.0-hybrid, gene27274-v1.0-hybrid, gene06479-v1.0-hybrid, gene15351-v1.0-hybrid, gene20600-v1.0-hybrid, gene14014-v1.0-hybrid, gene31198-v1.0-hybrid, gene01301-v1.0-hybrid, gene07043-v1.0-hybrid, gene34478-v1.0-hybrid, gene00351-v1.0-hybrid, gene30609-v1.0-hybrid, gene26039-v1.0-hybrid, gene08479-v1.0-hybrid, gene00433-v1.0-hybrid, gene03286-v1.0-hybrid, gene24264-v1.0-hybrid, gene00438-v1.0-hybrid, gene13887-v1.0-hybrid, gene12843-v1.0-hybrid, gene16212-v1.0-hybrid, gene25810-v1.0-hybrid, gene12485-v1.0-hybrid, gene30386-v1.0-hybrid,
gene08334-v1.0-hybrid, gene09999-v1.0-hybrid, gene04263-v1.0-hybrid, gene01805-v1.0-hybrid, gene12649-v1.0-hybrid, gene14997-v1.0-hybrid, gene34188-v1.0-hybrid, gene20705-v1.0-hybrid, gene03933-v1.0-hybrid, gene06391-v1.0-hybrid, gene31273-v1.0-hybrid, gene05756-v1.0-hybrid, gene18030-v1.0-hybrid, gene11912-v1.0-hybrid, gene18286-v1.0-hybrid, gene23366-v1.0-hybrid, gene01826-v1.0-hybrid, gene17516-v1.0-hybrid, gene06298-v1.0-hybrid, gene14271-v1.0-hybrid, gene06622-v1.0-hybrid, gene17459-v1.0-hybrid, gene24406-v1.0-hybrid, gene10393-v1.0-hybrid, gene03592-v1.0-hybrid,
gene19537-v1.0-hybrid, gene34039-v1.0-hybrid, gene20521-v1.0-hybrid, gene21594-v1.0-hybrid, gene20751-v1.0-hybrid, gene25077-v1.0-hybrid, gene12711-v1.0-hybrid, gene07347-v1.0-hybrid, gene31122-v1.0-hybrid, gene01355-v1.0-hybrid, gene28439-v1.0-hybrid, gene10328-v1.0-hybrid, gene21285-v1.0-hybrid, gene15389-v1.0-hybrid, gene23159-v1.0-hybrid, gene29133-v1.0-hybrid, gene19519-v1.0-hybrid, gene11951-v1.0-hybrid, gene15957-v1.0-hybrid, gene30723-v1.0-hybrid, gene09755-v1.0-hybrid, gene14385-v1.0-hybrid, gene09344-v1.0-hybrid, gene13961-v1.0-hybrid, gene29140-v1.0-hybrid,
gene09978-v1.0-hybrid, gene20356-v1.0-hybrid, gene18879-v1.0-hybrid, gene31256-v1.0-hybrid, gene28309-v1.0-hybrid, gene11872-v1.0-hybrid, gene25170-v1.0-hybrid, gene23848-v1.0-hybrid, gene29085-v1.0-hybrid, gene34582-v1.0-hybrid, gene06165-v1.0-hybrid, gene11994-v1.0-hybrid, gene23833-v1.0-hybrid, gene30150-v1.0-hybrid, gene25824-v1.0-hybrid, gene06070-v1.0-hybrid, gene27549-v1.0-hybrid, gene12811-v1.0-hybrid, gene20580-v1.0-hybrid, gene17976-v1.0-hybrid, gene04940-v1.0-hybrid, gene29832-v1.0-hybrid, gene24344-v1.0-hybrid, gene15506-v1.0-hybrid, gene07473-v1.0-hybrid,
gene15490-v1.0-hybrid, gene20197-v1.0-hybrid, gene02674-v1.0-hybrid, gene01945-v1.0-hybrid, gene12560-v1.0-hybrid, gene10829-v1.0-hybrid, gene16601-v1.0-hybrid, gene05519-v1.0-hybrid, gene31199-v1.0-hybrid, gene20775-v1.0-hybrid, gene01359-v1.0-hybrid, gene04810-v1.0-hybrid, gene23214-v1.0-hybrid, gene30369-v1.0-hybrid, gene04414-v1.0-hybrid, gene14065-v1.0-hybrid, gene14969-v1.0-hybrid, gene24942-v1.0-hybrid, gene00240-v1.0-hybrid, gene18806-v1.0-hybrid, gene17407-v1.0-hybrid, gene09986-v1.0-hybrid, gene13143-v1.0-hybrid, gene14831-v1.0-hybrid, gene18807-v1.0-hybrid,
gene08804-v1.0-hybrid, gene17302-v1.0-hybrid, gene04994-v1.0-hybrid, gene08063-v1.0-hybrid, gene13680-v1.0-hybrid
